7-cyano-7-deazaguanine biosynthesis in Williamwhitmania taraxaci

Class: Purine metabolism. Proteins placed by automatic annotation (unreviewed entries).

Member: 6-carboxytetrahydropterin synthase (EC 4.1.2.50). Genes: SAMN05216323_100574 (A0A1G6GZY1), SAMN05216323_101250 (A0A1G6HPI0)
  7,8-dihydroneopterin 3'-triphosphate + H2O = 6-carboxy-5,6,7,8-tetrahydropterin + triphosphate + acetaldehyde + 2 H(+) [RHEA:27966]
Member: 7-carboxy-7-deazaguanine synthase (EC 4.3.99.3). Genes: queE (SAMN05216323_10604, A0A1G6QC86)
  6-carboxy-5,6,7,8-tetrahydropterin + H(+) = 7-carboxy-7-carbaguanine + NH4(+) [RHEA:27974]
